2-carboxy-1,4-naphthoquinol biosynthesis

Organism: Zea mays P39
Source: MaizeGDB_E2P2_P39 E2P2 pathway table (computationally predicted pathway/genome database)

Reaction steps:
1. chorismate => isochorismate (EC 5.4.4.2; ISOCHORSYN-RXN)
   enzyme: isochorismate synthase, encoded by Zm00040ab331110
2. H+ + isochorismate + 2-oxoglutarate => (1R,2S,5S,6S)-2-succinyl-5-enolpyruvyl-6-hydroxycyclohex-3-ene-1-carboxylate + CO2 (EC 2.2.1.9; 2.5.1.64-RXN)
   enzyme: 2-succinyl-5-enolpyruvyl-6-hydroxy-3-cyclohexene-1-carboxylic-acid synthase, encoded by Zm00040ab262020, Zm00040ab262030
3. (1R,2S,5S,6S)-2-succinyl-5-enolpyruvyl-6-hydroxycyclohex-3-ene-1-carboxylate => (1R,6R)-6-hydroxy-2-succinylcyclohexa-2,4-diene-1-carboxylate + pyruvate (EC 4.2.99.20; RXN-9310)
   enzyme: 2-succinyl-6-hydroxy-2,4-cyclohexadiene-1-carboxylate synthase, encoded by Zm00040ab155430, Zm00040ab262020, Zm00040ab262030
4. (1R,6R)-6-hydroxy-2-succinylcyclohexa-2,4-diene-1-carboxylate => 2-succinylbenzoate + H2O (EC 4.2.1.113; O-SUCCINYLBENZOATE-COA-SYN-RXN)
   enzyme: o-succinylbenzoate synthase, encoded by Zm00040ab262020, Zm00040ab262030
5. 2-succinylbenzoate + coenzyme A + ATP => 4-(2'-carboxyphenyl)-4-oxobutyryl-CoA + AMP + diphosphate (EC 6.2.1.26; O-SUCCINYLBENZOATE-COA-LIG-RXN)
   enzyme: o-succinylbenzoate--CoA ligase, encoded by Zm00040ab279780
6. H+ + 4-(2'-carboxyphenyl)-4-oxobutyryl-CoA => 1,4-dihydroxy-2-naphthoyl-CoA + H2O (EC 4.1.3.36; NAPHTHOATE-SYN-RXN)
   enzyme: 1,4-dihydroxy-2-naphthoyl-CoA synthase, encoded by Zm00040ab167950
7. 1,4-dihydroxy-2-naphthoyl-CoA + H2O => H+ + 1,4-dihydroxy-2-naphthoate + coenzyme A (EC 3.1.2.28; RXN-9311)
   enzyme: 1,4-dihydroxy-2-naphthoyl-CoA hydrolase, encoded by Zm00040ab035370, Zm00040ab231760, Zm00040ab262020, Zm00040ab262030, Zm00040ab326330, Zm00040ab444650, Zm00040ab444660

Genes (11): Zm00040ab331110, Zm00040ab262020, Zm00040ab262030, Zm00040ab155430, Zm00040ab279780, Zm00040ab167950, Zm00040ab035370, Zm00040ab231760, Zm00040ab326330, Zm00040ab444650, Zm00040ab444660

Identifier: PWY-5837
Pathway class: 1,4-Dihydroxy-2-Naphthoate Biosynthesis
Linked pathways: 1,4-dihydroxy-2-naphthoate -> demethylmenaquinol-8 biosynthesis I
Evidence in the reference record: experimental

Summary (from the reference record of this pathway):
2-carboxy-1,4-naphthoquinol is a branch point metabolite leading to the biosynthesis of menaquinone (vitamin K2, in bacteria), phylloquinone (vitamin K1 in plants), and many plant pigments, including some two-ring naphthoquinones (such as lawsone and juglone) and the three-ring anthraquinones (such as alizarin and munjistin). These pigments are mostly found in Rubiaceae, where at least some of them are phytoalexins involved in plant defense. Many of these pigments were used as dyes since the early human history. The benzenoid ring (or A ring) of 1,4-dihydroxy-2-naphthoate is derived from chorismate, derived via the shikimate pathway. The quinone ring (or B ring) is formed by addition of 2-oxoglutarate.
